Organism: Catenulispora acidiphila DSM 44928. Proteins placed by automatic annotation (unreviewed entries).

Sub-pathway: sirohydrochlorin from precorrin-2
Step 1 of 1: precorrin-2 dehydrogenase (EC 1.3.1.76). Genes: Caci_2321 (C7QJL6)
  precorrin-2 + NAD(+) = sirohydrochlorin + NADH + 2 H(+) [RHEA:15613]

Pathway: siroheme biosynthesis (porphyrin-containing compound metabolism) in Catenulispora acidiphila DSM 44928.
